EMBL GEMs Corynebacterium sputi DSM 45148: Exchange and demand reactions
Organism: Corynebacterium sputi DSM 45148
122 reactions.

Boundary reactions, extracellular space, both ways: D-Glucose; H2O; H+; 2-Phosphoglycolate; 3-Methylbutanoic acid; L-alanine-D-glutamate-meso-2,6-diaminoheptanedioate; L-Alanine; Chloride; L-alanine-D-glutamate-meso-2,6-diaminoheptanedioate-D-alanine; L-Arabinose; L Arabinitol; 4-Aminobutanoate; Acetoacetate; Acetaldehyde; N-Acetyl-D-glucosamine; Choline; Phosphate; Acetyl-cystine-bimane; Ammonium; 2-Oxoglutarate; L-Malate; D-Alanyl-D-alanine; D-Alanine; L-Glutamine; Glycine; L-Threonine; L-Arginine; Allantoin; Cys-Gly; Maltose; N-Acetyl-D-glucosamine(anhydrous)N-Acetylmuramic acid; Fe3+; L-Lysine; Ornithine; L-Aspartate; Arsenite; Arsenate; Potassium; L-Proline; Beta-Alanine; Bimane; Calcium; Cellulose (n=6 repeating units); Magnesium; Mn2+; Co2+; Zinc; Succinate; CO2; Cu2+; O2; L-Glutamate; Cytidine; Diacetyl; Decanoate (n-C10:0); Deoxyribose; D-Serine; Octadecanoate (n-C18:0); Ethanolamine; Ethanesulfonate; Fe2+; Enterochelin; Formamide; D-Fructose; Fumarate; D-Gluconate; D-Glucuronate; Beta-1,3/1,4-glucan (Barley, n=6, Glc beta1->3,4 Glc); Beta-1,3/1,4-glucan (Barley, n=4, Glc beta1->3,4 Glc); Glycerol 3-phosphate; Glycine betaine; Guanine; Hydrogen sulfide; 4-Hydroxyphenylacetate; Hypoxanthine; Hexanoate (n-C6:0); Taurine; Myo-Inositol; Isethionic acid; Laminaribiose; Maltoheptaose; D-Mannose; Two linked disacharide pentapeptide murein units (uncrosslinked, middle of chain); Two disacharide linked murein units, pentapeptide crosslinked tetrapeptide (A2pm->D-ala) (middle of chain); Two disacharide linked murein units, pentapeptide corsslinked tripeptide (A2pm->A2pm) (middle of chain); Three linked disacharide pentapeptide murein units (uncrosslinked, middle of chain); Three disacharide linked murein units (pentapeptide crosslinked tetrapeptide (A2pm->D-ala) tetrapeptide corsslinked tetrapeptide (A2pm->D-ala)) (middle of chain); L-Methionine; Undecaprenyl-diphospho-N-acetylmuramoyl-(N-acetylglucosamine)-L-ala-D-glu-meso-2,6-diaminopimeloyl-D-ala-D-ala; Undecaprenyl diphosphate; Methanesulfonate; Nitrite; Nitric oxide; Undecaprenyl diphosphate galactose-rhamnose-mannose-abequose-acetyl; Octanoate (n-C8:0); Phthiocerol dimycocerosate A (Mtb); (R)-Pantothenate; Propionate (n-C3:0); Putrescine; Sulfate; Urate; Spermidine; Urea; D-Ribose; Salmochelin-S4; D-Sorbitol; Shikimate; Sulfur; Trimethylamine; Trimethylamine N-oxide; Trehalose; Thiosulfate; Uracil; Xanthine; Xylotriose; D-Xylose; Xylobiose.

Boundary reactions, cytosol, leaves the system: 4-Hydroxy-benzyl alcohol; 5'-deoxyribose; Heme O; Lipoate (protein bound); Siroheme.